Pathway: Pathways of neurodegeneration - multiple diseases - Callithrix jacchus (white-tufted-ear marmoset) (part 2 of 2)
KEGG pathway cjc05022
Organism: Callithrix jacchus (white-tufted-ear marmoset) (Eukaryotes > Animals > Mammals > Primates)
Derived from the reference map by orthology, which does not show that the pathway is active here.

Genes:
NDUFB11 (100415214): NADH dehydrogenase [ubiquinone] 1 beta subcomplex subunit 11, mitochondrial [K11351]
NDUFS1 (100413081): NADH-ubiquinone oxidoreductase 75 kDa subunit, mitochondrial isoform X2 [K03934; EC 7.1.1.2]
NDUFS2 (100415319): NADH dehydrogenase [ubiquinone] iron-sulfur protein 2, mitochondrial [K03935; EC 7.1.1.2]
NDUFS3 (100393702): NADH dehydrogenase [ubiquinone] iron-sulfur protein 3, mitochondrial isoform X1 [K03936; EC 7.1.1.2]
NDUFS4 (100412322): NADH dehydrogenase [ubiquinone] iron-sulfur protein 4, mitochondrial isoform X1 [K03937]
108590755: NADH dehydrogenase (ubiquinone) Fe-S protein 5 [K03938]
NDUFS5 (100398013): NADH dehydrogenase [ubiquinone] iron-sulfur protein 5 [K03938]
NDUFS6 (100894557): NADH dehydrogenase [ubiquinone] iron-sulfur protein 6, mitochondrial [K03939]
128930923: NADH dehydrogenase (ubiquinone) Fe-S protein 6 [K03939]
NDUFS7 (100397239): NADH dehydrogenase [ubiquinone] iron-sulfur protein 7, mitochondrial [K03940; EC 7.1.1.2]
NDUFS8 (100400083): NADH dehydrogenase [ubiquinone] iron-sulfur protein 8, mitochondrial isoform X1 [K03941; EC 7.1.1.2]
108590685: uncharacterized protein LOC108590685 [K03941; EC 7.1.1.2]
NDUFC1 (100385056): NADH dehydrogenase [ubiquinone] 1 subunit C1, mitochondrial [K03967]
NDUFC2 (100895060): NADH dehydrogenase [ubiquinone] 1 subunit C2 [K03968]
SDHA (100400483): succinate dehydrogenase [ubiquinone] flavoprotein subunit, mitochondrial [K00234; EC 1.3.5.1]
SDHB (100403702): succinate dehydrogenase [ubiquinone] iron-sulfur subunit, mitochondrial [K00235; EC 1.3.5.1]
SDHC (100386976): succinate dehydrogenase cytochrome b560 subunit, mitochondrial [K00236]
SDHD (100413949): succinate dehydrogenase [ubiquinone] cytochrome b small subunit, mitochondrial isoform X1 [K00237]
103788262: succinate dehydrogenase (ubiquinone) membrane anchor subunit [K00237]
UQCRFS1 (100395443): cytochrome b-c1 complex subunit Rieske, mitochondrial [K00411; EC 7.1.1.8]
CYTB (22203912): cytochrome b [K00412]
CYC1 (100404483): cytochrome c1, heme protein, mitochondrial [K00413]
UQCRC1 (100413740): cytochrome b-c1 complex subunit 1, mitochondrial isoform X2 [K00414]
UQCRC2 (100389097): cytochrome b-c1 complex subunit 2, mitochondrial isoform X3 [K00415]
UQCRH (100406481): ubiquinol-cytochrome c reductase subunit 6 [K00416]
UQCRB (100411008): ubiquinol-cytochrome c reductase subunit 7 [K00417]
UQCRQ (100405068): cytochrome b-c1 complex subunit 8 [K00418]
UQCR10 (100413619): cytochrome b-c1 complex subunit 9 [K00419]
100407794: ubiquinol-cytochrome c reductase subunit 9 [K00419]
118143847: ubiquinol-cytochrome c reductase subunit 9 [K00419]
UQCR11 (118151171): ubiquinol-cytochrome c reductase subunit 10 [K00420]
COX3 (22203906): cytochrome c oxidase subunit III [K02262]
COX1 (22203902): cytochrome c oxidase subunit I [K02256; EC 7.1.1.9]
COX2 (22203903): cytochrome c oxidase subunit II [K02261]
COX4I2 (100407179): cytochrome c oxidase subunit 4 isoform 2, mitochondrial [K02263]
100389143: cytochrome c oxidase subunit 4 [K02263]
COX4I1 (100404859): cytochrome c oxidase subunit 4 [K02263]
COX5A (100401281): cytochrome c oxidase subunit 5a [K02264]
103795040: cytochrome c oxidase subunit 5a [K02264]
COX5B (100412088): cytochrome c oxidase subunit 5b [K02265]
COX6A2 (100393757): cytochrome c oxidase subunit 6A2, mitochondrial [K02266]
100412478: cytochrome c oxidase subunit 6a [K02266]
103792000: cytochrome c oxidase subunit 6a [K02266]
108588435: cytochrome c oxidase subunit 6a [K02266]
COX6B1 (100390127): cytochrome c oxidase subunit 6b [K02267]
COX6B2 (100390131): cytochrome c oxidase subunit 6B2 isoform X1 [K02267]
103789478: cytochrome c oxidase subunit 6b [K02267]
COX7A2L (100409675): cytochrome c oxidase subunit 7a [K02270]
COX7A1 (100412233): cytochrome c oxidase subunit 7a [K02270]
COX7A2 (100389034): cytochrome c oxidase subunit 7a [K02270]
118148503: cytochrome c oxidase subunit 7a [K02270]
COX7B2 (100414729): cytochrome c oxidase subunit 7B2, mitochondrial [K02271]
COX7B (100390732): cytochrome c oxidase subunit 7b [K02271]
118153966: cytochrome c oxidase subunit 7b [K02271]
108590808: cytochrome c oxidase subunit 7c [K02272]
108591742: cytochrome c oxidase subunit 7c [K02272]
108587827: cytochrome c oxidase subunit 7c [K02272]
COX7C (100415550): cytochrome c oxidase subunit 7c [K02272]
108593880: cytochrome c oxidase subunit 7c [K02272]
128932486: cytochrome c oxidase subunit 7c [K02272]
COX8C (100385011): cytochrome c oxidase subunit 8C, mitochondrial [K02273]
COX8A (100408082): cytochrome c oxidase subunit 8A, mitochondrial [K02273]
ATP5F1A (100395383): ATP synthase subunit alpha, mitochondrial [K02132]
118148334: F-type H+-transporting ATPase subunit alpha [K02132]
LOC100401662 (100401662): ATP synthase subunit beta, mitochondrial [K02133; EC 7.1.2.2]
ATP5F1B (100394984): ATP synthase subunit beta, mitochondrial [K02133; EC 7.1.2.2]
ATP5F1C (100388706): ATP synthase subunit gamma, mitochondrial isoform X1 [K02136]
108588397: F-type H+-transporting ATPase subunit gamma [K02136]
ATP5F1D (100391539): ATP synthase subunit delta, mitochondrial [K02134]
ATP5F1E (100409961): ATP synthase subunit epsilon, mitochondrial [K02135]
ATP6 (22203905): ATP synthase F0 subunit 6 [K02126]
ATP5PB (100392086): ATP synthase F(0) complex subunit B1, mitochondrial [K02127]
100412417: F-type H+-transporting ATPase subunit c [K02128]
ATP5MC3 (100412960): ATP synthase F(0) complex subunit C3, mitochondrial [K02128]
ATP5MC1 (100396895): ATP synthase F(0) complex subunit C1, mitochondrial isoform X1 [K02128]
100396282: F-type H+-transporting ATPase subunit c [K02128]
100388191: F-type H+-transporting ATPase subunit c [K02128]
100407737: F-type H+-transporting ATPase subunit c [K02128]
103792298: F-type H+-transporting ATPase subunit c [K02128]
ATP5MC2 (118144241): ATP synthase F(0) complex subunit C2, mitochondrial [K02128]
ATP5PD (100391094): ATP synthase subunit d, mitochondrial isoform X2 [K02138]
100390177: F-type H+-transporting ATPase subunit d [K02138]
100407961: F-type H+-transporting ATPase subunit d [K02138]
118145167: F-type H+-transporting ATPase subunit d [K02138]
LOC118150906 (118150906): F-type H+-transporting ATPase subunit d [K02138]
LOC128928020 (128928020): F-type H+-transporting ATPase subunit d [K02138]
LOC128930775 (128930775): F-type H+-transporting ATPase subunit d [K02138]
128930791: F-type H+-transporting ATPase subunit d [K02138]
128930903: F-type H+-transporting ATPase subunit d [K02138]
ATP5PO (103789634): ATP synthase subunit O, mitochondrial isoform X1 [K02137]
100894898: F-type H+-transporting ATPase subunit 6 [K02131]
ATP5PF (100411036): ATP synthase-coupling factor 6, mitochondrial isoform X2 [K02131]
ATP8 (22203904): ATP synthase F0 subunit 8 [K02125]
BCL2 (100408947): apoptosis regulator Bcl-2 [K02161]
VDAC1 (100399873): voltage-dependent anion-selective channel protein 1 isoform X1 [K05862]
TOMM40L (100385187): mitochondrial import receptor subunit TOM40B isoform X1 [K11518]
TOMM40 (100401233): mitochondrial import receptor subunit TOM40 homolog [K11518]
MCU (100395618): calcium uniporter protein, mitochondrial isoform X1 [K20858]
CALM1 (100390180): calmodulin-1 [K02183]
CALM2 (100386819): calmodulin-2 isoform X2 [K02183]
CALM3 (100406081): calmodulin-3 [K02183]
CALML3 (100408289): calmodulin-like protein 3 [K02183]
CALML6 (100392199): calmodulin-like protein 6 isoform X1 [K02183]
CALML4 (100396690): calmodulin-like protein 4 isoform X2 [K02183]
CALML5 (108592443): calmodulin-like protein 5 [K02183]
118148021: calmodulin-1-like [K02183]
PPP3CA (100386369): protein phosphatase 3 catalytic subunit alpha isoform X1 [K04348; EC 3.1.3.16]
PPP3CB (100387059): serine/threonine-protein phosphatase 2B catalytic subunit beta isoform isoform X4 [K04348; EC 3.1.3.16]
PPP3CC (100386452): serine/threonine-protein phosphatase 2B catalytic subunit gamma isoform isoform X5 [K04348; EC 3.1.3.16]
PPP3R2 (100392986): calcineurin subunit B type 2 [K06268]
PPP3R1 (100388148): calcineurin subunit B type 1 [K06268]
BAD (100412880): bcl2-associated agonist of cell death isoform X2 [K02158]
FASLG (100404850): tumor necrosis factor ligand superfamily member 6 [K04389]
FAS (100397803): tumor necrosis factor receptor superfamily member 6 precursor [K04390]
FADD (100410616): FAS-associated death domain protein [K02373]
CASP8 (100395220): caspase-8 isoform X1 [K04398; EC 3.4.22.61]
BID (100403496): BH3-interacting domain death agonist isoform X2 [K04726]
BAX (100391322): apoptosis regulator BAX isoform X1 [K02159]
BAK1 (100387945): bcl-2 homologous antagonist/killer [K14021]
LRRK2 (100412740): leucine-rich repeat serine/threonine-protein kinase 2 isoform X3 [K08844; EC 2.7.11.1]
HTRA2 (100385512): serine protease HTRA2, mitochondrial isoform X2 [K08669; EC 3.4.21.108]
TRAP1 (100404684): heat shock protein 75 kDa, mitochondrial [K09488]
VDAC2 (100399481): voltage-dependent anion-selective channel protein 2 [K15040]
VDAC3 (100398162): voltage-dependent anion-selective channel protein 3 [K15041]
SLC25A4 (100411371): ADP/ATP translocase 1 [K05863]
SLC25A31 (100397220): ADP/ATP translocase 4 [K05863]
SLC25A6 (100403424): solute carrier family 25 (mitochondrial adenine nucleotide translocator), member 4/5/6/31 [K05863]
SLC25A5 (100387000): LOW QUALITY PROTEIN: ADP/ATP translocase 2 [K05863]
100405844: solute carrier family 25 (mitochondrial adenine nucleotide translocator), member 4/5/6/31 [K05863]
100404537: solute carrier family 25 (mitochondrial adenine nucleotide translocator), member 4/5/6/31 [K05863]
100405490: solute carrier family 25 (mitochondrial adenine nucleotide translocator), member 4/5/6/31 [K05863]
100409380: solute carrier family 25 (mitochondrial adenine nucleotide translocator), member 4/5/6/31 [K05863]
108588103: solute carrier family 25 (mitochondrial adenine nucleotide translocator), member 4/5/6/31 [K05863]
128930731: solute carrier family 25 (mitochondrial adenine nucleotide translocator), member 4/5/6/31 [K05863]
PPIF (100386343): peptidyl-prolyl cis-trans isomerase F, mitochondrial [K09565; EC 5.2.1.8]
108593648: cytochrome c [K08738]
108593819: cytochrome c [K08738]
108593835: cytochrome c [K08738]
108588095: cytochrome c [K08738]
100406761: cytochrome c [K08738]
CYCS (100401718): cytochrome c [K08738]
100413276: cytochrome c [K08738]
108591937: cytochrome c [K08738]
108592162: cytochrome c [K08738]
108591932: cytochrome c [K08738]
APAF1 (100403825): apoptotic protease-activating factor 1 isoform X1 [K02084]
CASP9 (100409028): caspase-9 isoform X3 [K04399; EC 3.4.22.62]
CASP3 (100387570): caspase-3 isoform X2 [K02187; EC 3.4.22.56]
HIP1 (100404703): huntingtin-interacting protein 1 isoform X1 [K04559]
IFT57 (100406529): intraflagellar transport protein 57 homolog [K04638]
HSD17B10 (100402832): 3-hydroxyacyl-CoA dehydrogenase type-2 [K08683; EC 1.1.1.35, 1.1.1.178]
PPID (100400963): peptidyl-prolyl cis-trans isomerase D [K05864; EC 5.2.1.8]
100409607: LOW QUALITY PROTEIN: peptidyl-prolyl cis-trans isomerase D-like [K05864; EC 5.2.1.8]
108588492: Parkinson disease protein 7-like [K05687; EC 3.5.1.124]
PARK7 (100413204): Parkinson disease protein 7 isoform X1 [K05687; EC 3.5.1.124]
100410814: Parkinson disease protein 7-like [K05687; EC 3.5.1.124]
BCL2L1 (100401978): bcl-2-like protein 1 [K04570]
MFN1 (100394906): mitofusin-1 isoform X1 [K21356; EC 3.6.5.-]
MFN2 (100412019): mitofusin-2 [K06030; EC 3.6.5.-]
OPTN (100398129): optineurin isoform X3 [K19946]
SQSTM1 (100385650): sequestosome-1 isoform X1 [K14381]
MAP1LC3C (100400974): LOW QUALITY PROTEIN: microtubule-associated proteins 1A/1B light chain 3C [K10435]
MAP1LC3A (100399550): microtubule-associated proteins 1A/1B light chain 3A isoform X1 [K10435]
MAP1LC3B (100410303): microtubule-associated proteins 1A/1B light chain 3B [K10435]
TBK1 (100399701): serine/threonine-protein kinase TBK1 isoform X6 [K05410; EC 2.7.11.10]
TANK (100395103): TRAF family member-associated NF-kappa-B activator isoform X4 [K12650]
WDR41 (100398190): WD repeat-containing protein 41 isoform X1 [K23610]
SMCR8 (100394718): guanine nucleotide exchange protein SMCR8 [K23611]
C9orf72 (100403966): guanine nucleotide exchange factor C9orf72 homolog isoform X1 [K23609]
RAB8A (100413294): ras-related protein Rab-8A isoform X1 [K07901]
RAB39B (100391697): ras-related protein Rab-39B [K07925]
RAB1A (100395022): ras-related protein Rab-1A isoform X1 [K07874]
MTOR (100406608): serine/threonine-protein kinase mTOR [K07203; EC 2.7.11.1]
ULK1 (100403342): serine/threonine-protein kinase ULK1 isoform X1 [K21357; EC 2.7.11.1]
ULK2 (100386171): serine/threonine-protein kinase ULK2 isoform X6 [K08269; EC 2.7.11.1]
ATG101 (100393189): autophagy-related protein 101 [K19730]
ATG13 (100385491): autophagy-related protein 13 isoform X1 [K08331]
RB1CC1 (100407986): RB1-inducible coiled-coil protein 1 isoform X1 [K17589]
AMBRA1 (100385379): activating molecule in BECN1-regulated autophagy protein 1 isoform X1 [K17985]
BECN2 (100405335): beclin-2 [K08334]
BECN1 (100413058): beclin-1 isoform X2 [K08334]
PIK3R4 (100413515): phosphoinositide 3-kinase regulatory subunit 4 isoform X1 [K08333; EC 2.7.11.1]
ATG14 (100409170): beclin 1-associated autophagy-related key regulator [K17889]
NRBF2 (100404457): nuclear receptor-binding factor 2 [K21246]
100409059: LOW QUALITY PROTEIN: nuclear receptor-binding factor 2-like [K21246]
PIK3C3 (100414570): phosphatidylinositol 3-kinase catalytic subunit type 3 isoform X1 [K00914; EC 2.7.1.137]
ATG2A (100407000): autophagy-related protein 2 homolog A isoform X5 [K17906]
ATG2B (100408194): autophagy-related protein 2 homolog B isoform X1 [K17906]
WIPI2 (100408705): WD repeat domain phosphoinositide-interacting protein 2 isoform X1 [K17908]
WIPI1 (100395323): WD repeat domain phosphoinositide-interacting protein 1 isoform X1 [K17908]
ZFYVE1 (100399837): zinc finger FYVE domain-containing protein 1 isoform X1 [K17603]
ALS2 (100398001): alsin isoform X1 [K04575]
RAB5A (100389972): ras-related protein Rab-5A [K07887]
100894569: ras-related protein Rab-5A-like [K07887]
RAC1 (100404109): ras-related C3 botulinum toxin substrate 1 isoform X1 [K04392]
100895294: LOW QUALITY PROTEIN: ras-related C3 botulinum toxin substrate 1-like [K04392]
CHMP2B (100408012): charged multivesicular body protein 2b [K12192]
FIG4 (100397975): polyphosphoinositide phosphatase isoform X1 [K22913; EC 3.1.3.-]
SPG11 (100402743): spatacsin isoform X1 [K19026]
TNF (100397484): tumor necrosis factor [K03156]
TNFRSF1A (100397418): tumor necrosis factor receptor superfamily member 1A isoform X1 [K03158]
TNFRSF1B (100394148): tumor necrosis factor receptor superfamily member 1B isoform X1 [K05141]
DAXX (100401218): death domain-associated protein 6 [K02308]
MAP2K3 (100398593): dual specificity mitogen-activated protein kinase kinase 3 isoform X2 [K04432; EC 2.7.12.2]
MAP2K6 (100397389): dual specificity mitogen-activated protein kinase kinase 6 isoform X3 [K04433; EC 2.7.12.2]
MAPK11 (100396611): mitogen-activated protein kinase 11 [K04441; EC 2.7.11.24]
MAPK12 (100396967): mitogen-activated protein kinase 12 [K04441; EC 2.7.11.24]
MAPK14 (100404377): mitogen-activated protein kinase 14 isoform X2 [K04441; EC 2.7.11.24]
MAPK13 (100405093): mitogen-activated protein kinase 13 isoform X1 [K04441; EC 2.7.11.24]
NOS1 (100895717): nitric oxide synthase, brain isoform X1 [K13240; EC 1.14.13.39]
CCS (100398997): copper chaperone for superoxide dismutase [K04569]
GPX2 (100388368): glutathione peroxidase 2 [K00432; EC 1.11.1.9]
GPX1 (100392863): glutathione peroxidase 1 isoform X1 [K00432; EC 1.11.1.9]
GPX6 (100408129): glutathione peroxidase 6 isoform X2 [K00432; EC 1.11.1.9]
GPX5 (100397964): epididymal secretory glutathione peroxidase [K00432; EC 1.11.1.9]
GPX8 (100406786): probable glutathione peroxidase 8 isoform X1 [K00432; EC 1.11.1.9]
GPX3 (100395166): glutathione peroxidase 3 [K00432; EC 1.11.1.9]
GPX7 (100409268): glutathione peroxidase 7 isoform X1 [K00432; EC 1.11.1.9]
CAT (100388372): catalase [K03781; EC 1.11.1.6]
PRPH (100393188): peripherin isoform X1 [K07607]
NEFL (100409901): neurofilament light polypeptide [K04572]
NEFM (100410259): neurofilament medium polypeptide isoform X1 [K04573]
NEFH (100411710): neurofilament heavy polypeptide [K04574]
KIF5A (100386081): kinesin heavy chain [K10396; EC 5.6.1.3]
KIF5B (100389442): kinesin-1 heavy chain [K10396; EC 5.6.1.3]
KIF5C (100392318): kinesin heavy chain [K10396; EC 5.6.1.3]
KLC1 (100394278): kinesin light chain 1 isoform X1 [K10407]
KLC2 (100393453): kinesin light chain 2 [K10407]
KLC4 (100385792): kinesin light chain 4 [K10407]
KLC3 (100398459): kinesin light chain 3 isoform X1 [K10407]
100404055: tubulin alpha-3 chain [K07374]
TUBA8 (100403861): tubulin alpha-8 chain isoform X1 [K07374]
100410702: tubulin alpha-4A chain-like [K07374]
TUBA4A (100400294): tubulin alpha-4A chain isoform X3 [K07374]
TUBAL3 (100410466): tubulin alpha chain-like 3 isoform X1 [K07374]
100392817: tubulin alpha-1A chain [K07374]
TUBA1C (100409161): tubulin alpha-1C chain isoform X1 [K07374]
100392213: tubulin alpha-1B chain [K07374]
100390144: LOW QUALITY PROTEIN: tubulin alpha-3 chain [K07374]
118147191: tubulin alpha-3 chain [K07374]
TUBB4B (100395528): tubulin beta-4B chain [K07375]
100403851: tubulin beta-8 chain [K07375]
100389230: tubulin beta-8 chain [K07375]
TUBB6 (100409299): tubulin beta-6 chain isoform X2 [K07375]
100386618: LOW QUALITY PROTEIN: tubulin beta-3 chain-like [K07375]
TUBB2B (100386505): tubulin beta-2B chain [K07375]
TUBB1 (100409603): tubulin beta-1 chain isoform X1 [K07375]
TUBB4A (100415692): tubulin beta-4A chain [K07375]
TUBB3 (100394345): LOW QUALITY PROTEIN: tubulin beta-3 chain-like [K07375]
100400472: LOW QUALITY PROTEIN: tubulin beta chain [K07375]
TUBB (103792349): tubulin beta chain [K07375]
TUBB2A (118152807): tubulin beta-2A chain [K07375]
GSK3B (100387683): glycogen synthase kinase-3 beta isoform X1 [K03083; EC 2.7.11.26]
CSNK2A1 (100414021): LOW QUALITY PROTEIN: casein kinase II subunit alpha [K03097; EC 2.7.11.1]
CSNK2A2 (100388528): casein kinase II subunit alpha' isoform X1 [K03097; EC 2.7.11.1]
100895978: LOW QUALITY PROTEIN: casein kinase II subunit beta [K03115]
CSNK2B (100401722): casein kinase II subunit beta isoform X1 [K03115]
BDNF (100409412): brain-derived neurotrophic factor isoform X2 [K04355]
DCTN1 (100401682): dynactin subunit 1 isoform X1 [K04648]
DCTN2 (100402979): dynactin subunit 2 isoform X2 [K10424]
DCTN3 (100395156): dynactin subunit 3 isoform X1 [K10425]
DCTN4 (100393959): dynactin subunit 4 isoform X1 [K10426]
DCTN5 (100408680): dynactin subunit 5 isoform X3 [K10427]
DCTN6 (100391509): dynactin subunit 6 isoform X2 [K10428]
ACTR1A (100398160): alpha-centractin [K16575]
ACTR1B (100406171): beta-centractin isoform X1 [K16575]
ACTR10 (100397670): actin-related protein 10 isoform X1 [K16576]
DNAH5 (100404721): dynein axonemal heavy chain 5 isoform X1 [K10408]
DNAH6 (100405411): dynein axonemal heavy chain 6 isoform X1 [K10408]
DNAH9 (100391575): dynein axonemal heavy chain 9 isoform X1 [K10408]
DNAH11 (100399216): dynein axonemal heavy chain 11 [K10408]
DNAH8 (100396871): dynein axonemal heavy chain 8 isoform X1 [K10408]
DNAH10 (100387517): dynein axonemal heavy chain 10 isoform X1 [K10408]
DNAH17 (100406829): dynein axonemal heavy chain 17 isoform X1 [K10408]
DNAH3 (100393091): dynein axonemal heavy chain 3 [K10408]
DNAH1 (100389726): dynein axonemal heavy chain 1 isoform X1 [K10408]
DNAH2 (100391441): dynein axonemal heavy chain 2 isoform X1 [K10408]
DNAH7 (108592250): dynein axonemal heavy chain 7 isoform X1 [K10408]
DNAH12 (103796853): dynein axonemal heavy chain 12 isoform X3 [K10408]
DNALI1 (100395955): axonemal dynein light intermediate polypeptide 1 [K10410]
DNAI1 (100393712): dynein axonemal intermediate chain 1 isoform X2 [K10409]
DNAI2 (100414513): dynein axonemal intermediate chain 2 isoform X1 [K11143]
DNAL1 (100405641): dynein axonemal light chain 1 isoform X1 [K10411]
DNAL4 (100411241): dynein axonemal light chain 4 isoform X2 [K10412]
CAMK2D (100397956): calcium/calmodulin-dependent protein kinase type II subunit delta isoform X9 [K04515; EC 2.7.11.17]
CAMK2G (100405903): calcium/calmodulin-dependent protein kinase type II subunit gamma isoform X1 [K04515; EC 2.7.11.17]
LOC100391424 (100391424): calcium\/calmodulin-dependent protein kinase type II subunit delta-like [K04515; EC 2.7.11.17]
CAMK2A (100390938): calcium/calmodulin-dependent protein kinase type II subunit alpha isoform X1 [K04515; EC 2.7.11.17]
CAMK2B (100410352): calcium/calmodulin-dependent protein kinase type II subunit beta isoform X4 [K04515; EC 2.7.11.17]
CAPN1 (100411931): calpain-1 catalytic subunit isoform X1 [K01367; EC 3.4.22.52]
CAPN2 (100405215): calpain-2 catalytic subunit [K03853; EC 3.4.22.53]
CDK5R1 (100386175): cyclin-dependent kinase 5 activator 1 [K11716]
CDK5 (100411309): cyclin-dependent kinase 5 [K02090; EC 2.7.11.22]
CASP7 (100386577): caspase-7 [K04397; EC 3.4.22.60]
DKK2 (100401841): dickkopf-related protein 2 [K02165]
DKK1 (100387662): dickkopf-related protein 1 precursor [K02165]
DKK4 (100394179): dickkopf-related protein 4 [K02165]
WNT1 (100389319): proto-oncogene Wnt-1 [K03209]
WNT2B (100395234): protein Wnt-2b [K00182]
WNT2 (100411308): protein Wnt-2 [K00182]
WNT3A (100385309): protein Wnt-3a [K00312]
WNT3 (100398579): proto-oncogene Wnt-3 [K00312]
WNT4 (100387135): protein Wnt-4 [K00408]
WNT5A (100401066): protein Wnt-5a isoform X2 [K00444]
WNT5B (100405273): protein Wnt-5b [K00444]
WNT6 (100394855): protein Wnt-6 [K00445]
WNT7B (100414221): protein Wnt-7b isoform X2 [K00572]
WNT7A (100387909): protein Wnt-7a [K00572]
WNT8B (100414921): protein Wnt-8b [K00714]
WNT8A (100402422): protein Wnt-8a [K00714]
WNT9A (100397032): protein Wnt-9a isoform X2 [K01064]
WNT9B (100393646): protein Wnt-9b [K01064]
WNT10A (100395222): protein Wnt-10a [K01357]
WNT10B (100388949): protein Wnt-10b [K01357]
WNT11 (100398625): protein Wnt-11 isoform X1 [K01384]
WNT16 (100387388): protein Wnt-16 isoform X1 [K01558]
FZD7 (100401631): frizzled-7 [K02432]
FZD1 (100404550): frizzled-1 [K02432]
FZD2 (100409481): frizzled-2 [K02235]
FZD3 (100396334): frizzled-3 isoform X1 [K02329]
FZD4 (100403228): frizzled-4 isoform X1 [K02354]
FZD5 (100410939): frizzled-5 [K02375]
FZD8 (100398598): frizzled-8 [K02375]
FZD6 (100387077): frizzled-6 [K02376]
FZD9 (100403975): frizzled-9 [K02842]
FZD10 (100398976): frizzled-10 [K02842]
LRP5 (100406268): low-density lipoprotein receptor-related protein 5 isoform X1 [K03068]
LRP6 (100389922): low-density lipoprotein receptor-related protein 6 isoform X1 [K03068]
CSNK1E (100407384): casein kinase I isoform X1 [K08960; EC 2.7.11.1]
DVL3 (100390081): segment polarity protein dishevelled homolog DVL-3 isoform X1 [K02353]
DVL2 (100398229): segment polarity protein dishevelled homolog DVL-2 isoform X1 [K02353]
DVL1 (100388569): segment polarity protein dishevelled homolog DVL-1 isoform X3 [K02353]
118154524: segment polarity protein dishevelled [K02353]
FRAT1 (108594172): proto-oncogene FRAT1 [K03069]
FRAT2 (100407124): GSK-3-binding protein FRAT2 [K03096]
AXIN1 (100392475): axin-1 isoform X1 [K02157]
AXIN2 (100400518): axin-2 isoform X1 [K04385]
APC2 (100397972): adenomatous polyposis coli protein 2 isoform X2 [K02085]
APC (100385653): adenomatous polyposis coli protein isoform X1 [K02085]
CTNNB1 (100395047): catenin beta-1 isoform X1 [K02105]
CSNK1A1 (100385646): casein kinase I isoform X1 [K08957; EC 2.7.11.1]
CSNK1A1L (100407431): casein kinase I [K08957; EC 2.7.11.1]
AGER (100414002): LOW QUALITY PROTEIN: advanced glycosylation end product-specific receptor [K19722]
HRAS (100406017): GTPase HRas [K02833]
KRAS (118144179): GTPase KRas isoform X2 [K07827]
NRAS (100414782): GTPase NRas isoform X2 [K07828]
108591807: GTPase NRas-like [K07828]
ARAF (100387961): serine/threonine-protein kinase A-Raf isoform X1 [K08845; EC 2.7.11.1]
BRAF (100403091): serine/threonine-protein kinase B-raf isoform X2 [K04365; EC 2.7.11.1]
RAF1 (100415300): RAF proto-oncogene serine/threonine-protein kinase isoform X1 [K04366; EC 2.7.11.1]
MAP2K1 (100387394): dual specificity mitogen-activated protein kinase kinase 1 isoform X1 [K04368; EC 2.7.12.2]
MAP2K2 (100393991): dual specificity mitogen-activated protein kinase kinase 2 [K04369; EC 2.7.12.2]
MAPK1 (100400700): mitogen-activated protein kinase 1 [K04371; EC 2.7.11.24]
MAPK3 (100404815): mitogen-activated protein kinase 3 [K04371; EC 2.7.11.24]
NOX1 (100403058): NADPH oxidase 1 isoform X1 [K08008]
CYBB (100415466): cytochrome b-245 heavy chain [K21421; EC 1.-.-.-]
NOX4 (100398393): NADPH oxidase 4 isoform X1 [K21423; EC 1.6.3.-]
RELA (100388493): transcription factor p65 isoform X1 [K04735]
NFKB1 (100415321): nuclear factor NF-kappa-B p105 subunit isoform X1 [K02580]
NOS2 (100403192): nitric oxide synthase, inducible isoform X1 [K13241; EC 1.14.13.39]
PTGS2 (100407639): prostaglandin G/H synthase 2 [K11987; EC 1.14.99.1]
IL6 (100393440): interleukin-6 precursor [K05405]
IL1A (100406401): interleukin-1 alpha [K04383]
IL1B (100406769): interleukin-1 beta isoform X1 [K04519]
CSF1 (100386071): macrophage colony-stimulating factor 1 [K05453]

Compounds on the reference map, across all species:
H2O; ATP; ADP; Orthophosphate; Peptide; Diphosphate; Protein; AMP; L-Glutamate; Hydrogen peroxide; L-Arginine; Copper; Calcium cation; Diacylglycerol; Nitric oxide; Superoxide; D-myo-Inositol 1,4,5-trisphosphate; Sodium cation; Acetylcholine; 1-Phosphatidyl-1D-myo-inositol 3-phosphate; 1-Methyl-4-phenyl-1,2,3,6-tetrahydropyridine; Rotenone; 1-Methyl-4-phenylpyridinium; Maneb; Amyloid beta protein 40; Amyloid beta protein 42; Hydroxyl radical; Peroxynitrite; [Protein]-N(epsilon)-(carboxymethyl)lysine; [Protein]-N(epsilon)-(carboxyethyl)lysine; [Protein]-pyrraline; [Protein]-pentosidine

Related pathways:
Oxidative phosphorylation; Proteasome; Calcium signaling pathway; Ubiquitin mediated proteolysis; Mitophagy - animal; Autophagy - animal; Protein processing in endoplasmic reticulum; Lysosome; Apoptosis; Wnt signaling pathway; Glutamatergic synapse; AGE-RAGE signaling pathway in diabetic complications
